# Lactiplantibacillus plantarum IRG1

Carbohydrate-active enzymes of this genome, by CAZy family (locus or protein name [GenBank protein]).
Taxonomy ID: 1590
Lineage: cellular organisms; Bacteria; Bacillati; Bacillota; Bacilli; Lactobacillales; Lactobacillaceae; Lactiplantibacillus
Glycoside Hydrolases (GH) in 55 proteins; GlycosylTransferases (GT) in 32 proteins; Carbohydrate Esterases (CE) in 1 proteins; Auxiliary Activitys (AA) in 1 proteins; Carbohydrate-Binding Modules (CBM) in 13 proteins

GH1 (9): C0682_02025 [QAA27487.1]; C0682_14860 [QAA29859.1]; C0682_06210 [QAA28231.1]; C0682_15295 [QAA29945.1]; C0682_12810 [QAA29474.1]; C0682_14845 [QAA29856.1]; C0682_11805 [QAA29285.1]; C0682_14865 [QAA29860.1]; C0682_11800 [QAA29284.1]
GH2 (1): C0682_14670 [QAA29824.1]
GH4 (2): C0682_15275 [QAA29941.1]; C0682_15255 [QAA29937.1]
GH13 (9): C0682_01005 [QAA27290.1]; C0682_13645 [QAA29630.1]; C0682_01020 [QAA27293.1]; C0682_00930 [QAA27275.1]; C0682_15290 [QAA29944.1]; C0682_00115 [QAA27127.1]; C0682_00955 [QAA27280.1]; C0682_01285 (TreC) [QAA27343.1]; C0682_15350 [QAA29955.1]
GH20 (1): C0682_15370 [QAA29959.1]
GH25 (4): C0682_13160 [QAA29541.1]; C0682_11960 [QAA29311.1]; C0682_07815 [QAA28545.1]; C0682_04980 [QAA28030.1]
GH31 (1): C0682_14895 [QAA29866.1]
GH32 (3): C0682_15715 [QAA30089.1]; C0682_15755 [QAA30097.1]; C0682_00995 [QAA27288.1]
GH36 (2): C0682_14680 [QAA29826.1]; C0682_00985 [QAA27286.1]
GH38 (3): C0682_14830 (fragment) [QAA30062.1]; C0682_13700 [QAA29641.1]; C0682_15305 [QAA29947.1]
GH42 (1): C0682_14605 [QAA29812.1]
GH65 (4): C0682_00965 [QAA27282.1]; C0682_14880 [QAA29863.1]; C0682_00130 [QAA27130.1]; C0682_07650 [QAA28516.1]
GH73 (3): C0682_11275 [QAA29180.1]; C0682_04820 [QAA28000.1]; C0682_16325 [QAA30202.1]
GH78 (2): C0682_14625 [QAA29816.1]; C0682_14615 [QAA29814.1]
GH85+CBM32 (1): C0682_00970 [QAA27283.1]
GH92 (1): C0682_15320 [QAA29950.1]
GH125 (1): C0682_15310 [QAA29948.1]
GH170 (2): C0682_11755 [QAA29275.1]; C0682_14800 [QAA29848.1]
GHnc (1): C0682_06020 [QAA28201.1]
GT2 (12): C0682_05065 [QAA28046.1]; C0682_09350 [QAA28842.1]; C0682_11530 [QAA29231.1]; C0682_06745 [QAA28338.1]; C0682_01895 [QAA27462.1]; C0682_09025 [QAA28781.1]; C0682_05145 [QAA28055.1]; C0682_08070 [QAA28595.1]; C0682_09170 [QAA28808.1]; C0682_06325 [QAA28254.1]; C0682_05150 [QAA28056.1]; C0682_11825 [QAA29289.1]
GT4 (11): C0682_09185 [QAA28811.1]; C0682_05600 [QAA28128.1]; C0682_09180 [QAA28810.1]; C0682_05565 [QAA28122.1]; C0682_11300 [QAA29185.1]; C0682_10745 [QAA29083.1]; C0682_05595 [QAA28127.1]; C0682_12100 [QAA29337.1]; C0682_05380 [QAA28101.1]; C0682_05385 [QAA28102.1]; C0682_12095 [QAA29336.1]
GT5 (1): C0682_00105 [QAA27126.1]
GT26 (1): C0682_02555 [QAA27577.1]
GT28 (1): C0682_09575 (MurG) [QAA28883.1]
GT51 (2): C0682_07750 [QAA28534.1]; C0682_06255 [QAA28240.1]
GT111 (1): C0682_05185 [QAA28063.1]
GT119 (2): C0682_09340 [QAA28841.1]; C0682_10390 [QAA29015.1]
GT125 (1): C0682_05170 [QAA28060.1]
CE9 (1): C0682_02545 (NagA) [QAA27575.1]
AA10 (1): C0682_07520 [QAA28491.1]
CBM34+GH13 (1): C0682_11710 [QAA29266.1]
CBM48+GH13 (1): C0682_00090 [QAA27123.1]
CBM50 (7): C0682_12105 [QAA29338.1]; C0682_16210 [QAA30173.1]; C0682_01455 [QAA27376.1]; C0682_14405 [QAA29775.1]; C0682_01450 [QAA27375.1]; C0682_08295 [QAA28638.1]; C0682_12110 [QAA29339.1]
CBM50+CBM50 (1): C0682_09445 [QAA28858.1]
CBM50+GHnc (2): C0682_12825 [QAA29477.1]; C0682_12830 [QAA29478.1]